One subsystem of AGORA2 Parabacteroides sp D13, a genome-scale metabolic model of Parabacteroides sp D13, version 2.01: 432 reactions and 114 genes.
Reactions are grouped by the subsystem they have in other AGORA2 strains.

1. Demand for ATP, Cytosolic
   ATP + H2O → ADP + H+ + phosphate  (cytoplasm)
   MetaNetX MNXR892

2. DNA replication
   → DNA replication  (cytoplasm)
   Genes: 563193.3.peg.1003 or (563193.3.peg.1108 and 563193.3.peg.3991) or 563193.3.peg.1306 or 563193.3.peg.1449 or 563193.3.peg.146 or 563193.3.peg.1512 or 563193.3.peg.1588 or (563193.3.peg.1696 and 563193.3.peg.1697) or 563193.3.peg.1820 or 563193.3.peg.1851 or 563193.3.peg.2000 or 563193.3.peg.2357 or (563193.3.peg.2457 and 563193.3.peg.3891) or 563193.3.peg.2907 or 563193.3.peg.3012 or 563193.3.peg.3077 or 563193.3.peg.3159 or 563193.3.peg.318 or 563193.3.peg.3181 or 563193.3.peg.3328 or 563193.3.peg.3371 or 563193.3.peg.3727 or 563193.3.peg.398 or 563193.3.peg.4290 or 563193.3.peg.444 or 563193.3.peg.4451 or 563193.3.peg.837 or 563193.3.peg.941

3. Protein biosynthesis
   → Protein biosynthesis  (cytoplasm)
   Genes: 563193.3.peg.1145 and 563193.3.peg.1178 and 563193.3.peg.124 and 563193.3.peg.1417 and 563193.3.peg.1419 and 563193.3.peg.1420 and 563193.3.peg.1446 and 563193.3.peg.1447 and 563193.3.peg.1549 and 563193.3.peg.1639 and 563193.3.peg.1959 and 563193.3.peg.2221 and 563193.3.peg.2224 and 563193.3.peg.2480 and 563193.3.peg.2641 and 563193.3.peg.2756 and 563193.3.peg.2815 and 563193.3.peg.2816 and 563193.3.peg.2818 and 563193.3.peg.2819 and 563193.3.peg.2820 and 563193.3.peg.2821 and 563193.3.peg.2822 and 563193.3.peg.2823 and 563193.3.peg.2824 and 563193.3.peg.2825 and 563193.3.peg.2826 and 563193.3.peg.2827 and 563193.3.peg.2828 and 563193.3.peg.2829 and 563193.3.peg.2830 and 563193.3.peg.2831 and 563193.3.peg.2832 and 563193.3.peg.2833 and 563193.3.peg.2834 and 563193.3.peg.2835 and 563193.3.peg.2836 and 563193.3.peg.2837 and 563193.3.peg.2838 and 563193.3.peg.2842 and 563193.3.peg.2843 and 563193.3.peg.2844 and 563193.3.peg.2845 and 563193.3.peg.2847 and 563193.3.peg.2863 and 563193.3.peg.289 and 563193.3.peg.2917 and 563193.3.peg.2928 and 563193.3.peg.2935 and 563193.3.peg.2936 and 563193.3.peg.2937 and 563193.3.peg.322 and 563193.3.peg.3229 and 563193.3.peg.323 and 563193.3.peg.324 and 563193.3.peg.3502 and 563193.3.peg.3645 and 563193.3.peg.3808 and 563193.3.peg.3809 and 563193.3.peg.3986 and 563193.3.peg.3987 and 563193.3.peg.3988 and 563193.3.peg.399 and 563193.3.peg.4159 and 563193.3.peg.4184 and 563193.3.peg.4230 and 563193.3.peg.4360 and 563193.3.peg.446 and 563193.3.peg.447 and 563193.3.peg.585 and 563193.3.peg.640 and 563193.3.peg.650 and 563193.3.peg.791

4. RNA transcription
   → RNA transcription  (cytoplasm)
   Genes: 563193.3.peg.127 and 563193.3.peg.1960 and 563193.3.peg.2846 and 563193.3.peg.2938 and 563193.3.peg.2939 and 563193.3.peg.3112 and 563193.3.peg.3705 and 563193.3.peg.381 and 563193.3.peg.4221 and 563193.3.peg.506

Boundary reactions, cytoplasm, leaves the system: 4-Hydroxy-benzyl alcohol; S-Adenosyl-4-methylthio-2-oxobutanoate; Biotin; 5-Deoxyadenosine; KDO(2)-lipid IV(A) with laurate.

Boundary reactions, extracellular, both ways: 1-hydroxy S-ibuprofen; 1-hydroxy S-ibuprofen-glucuronide; 1-OH-midazolam-glucuronide; 1-OH-midazolam; 2-hydroxy-atorvastatin-acid / ortho-hydroxy-atorvastatin acid; 2-hydroxy-atorvastatin-acyl-glucuronide; 2-hydroxy-atorvastatin-lactone / ortho-hydroxy-atorvastatin lactone; 2-hydroxy-atorvastatin-lactone-glucuronide; 2-hydroxy-S-ibuprofen; 2-hydroxy S-ibuprofen-glucuronide; 2-Hydroxyphenylacetate; 2-Hydroxycarbamazepine; 2-Hydroxy Carbamazepine Glucuronide; 2-Hydroxymetronidazole; 2-Hydroxymetronidazole Glucuronide; 3-hydroxy S-ibuprofen; 3-hydroxy S-ibuprofen-glucuronide; 3-methoxy-acetaminophen; 3-Hydroxycarbamazepine; 3-Hydroxy Carbamazepine Glucuronide; 3-Hydroxydesloratadine; 3-Hydroxydesloratadine Glucuronide; 3-Hydroxy N-Desethylamiodarone (3-Hydroxy_MDEA) (M8); 3-Hydroxy N-Desethylamiodarone Glucuronide (3-Hydroxy_MDEA_Glc) (M15); 3-Hydroxymorphinan; 3-Hydroxymorphinan O-Glucuronide; 4-Dehydroxytempol; 4-Dehydroxytempol 1-O-Glucuronide; 4-OH-midazolam-glucuronide; 4-Hydroxydiclofenac; 4-Hydroxydiclofenac Glucuronide; 4-Hydroxybenzyl Ketoprofen; 4-Hydroxybenzyl Ketoprofen Glucuronide; 4-Hydroxy Levamisole (M1); 4-Hydroxy Levamisole Glucuronide; 4-Hydroxymethamphetamine; 4-Hydroxymethamphetamine Glucuronide; 4-Hydroxypropanolol; 4-Hydroxypropranolol Glucuronide; 4-Hydroxytriazolam; 4-Hydroxy Triazolam Glucuronide; 4-Hydroxyvoriconazole; 4-Hydroxyvoriconazole Glucuronide; 4-OH-midazolam; 5-Fluorouracil; 5-Hydroxy-Sulfapyridine; 5-Hydroxy-Sulfapyridine-O-Glucuronide; 5-hydroxy-fluvastatin; 5-hydroxy-fluvastatin-glucuronide; 6-beta-OH-gliclazide; 6-beta-OH-gliclazide-glucuronide; 6-hydroxy-fluvastatin; 6-hydroxy-fluvastatin-glucuronide; 7-Aminoclonazepam; 7-beta-OH-gliclazide; 7-beta-OH-gliclazide-glucuronide; 7-hydroxy-Efavirenz; 7-hydroxy-Efavirenz Glucuronide; 8,14-Dihydroxyefavirenz; 8,14-Dihydroxyefavirenz Glucuronide; 8-hydroxy-Efavirenz; 8-hydroxy-Efavirenz Glucuronide; chenodeoxycholate; N-Hydroxylated Phenacetin; N-Hydroxylated Phenacetin Glucuronide; R-6-Hydroxywarfarin; R-6-Hydroxywarfarin Glucuronate; R-7-Hydroxywarfarin; R-7-Hydroxy Warfarin Glucuronate; R-8-Hydroxywarfarin; R-8-Hydroxywarfarin Glucuronate; S-4-Hydroxywarfarin; S-4-Hydroxywarfarin Glucuronate; S-6-Hydroxywarfarin; S-6-Hydroxywarfarin Glucuronate; Acetate; Acetyl 4-Aminobenzoylglycine; Acetyl 4-Aminobenzoylglycine Glucuronide; acetaminophen/ paracetamol; Acetaminophen Glucuronide; Acetaminophen glucuronide; Adenosine; Adenosylcobalamin; 4-Hydroxyalprazolam; 4-Hydroxyalprazolam Glucuronide; Alpha-Hydroxyalprazolam; Alpha-Hydroxyalprazolam Glucuronide; Desmethylalfentanil (AM14); Desmethylalfentanil Glucuronide (AM14 Glucuronide); AM1c (cyclosporine); AM1c-glucuronide (cyclosporine); N-(4-Hydroxyphenyl)Propanamide (AM5); N-(4-Hydroxyphenyl)Propanamide Glucuronide (AM5 Glucuronide); Desmethylnoralfentanil (AM6); Desmethylnoralfentanil Glucuronide (AM6 Glucuronide); Amiodarone; Carboxylamiodarone (M12); Carboxylamiodarone Glucuronide (M19); Amiodarone Glucuronide (M16); 4-Aminobenzoylglycine; 4-Aminobenzoylglycine Glucuronide; Oxidation Product Of M3 M6; Amantadine M6 Glucuronide; 7-Amino Nitrozepam; L-arabinose; Arabinotriose; Arsenobetaine; atorvastatin-acid; atorvastatin-acyl-glucuronide / G2; atorvastatin-ether-glucuronide -G1; atorvastatin-lactone; atorvastatin-lactone-ether-glucuronide / G3; (Bis-(P-Hydroxyphenyl)-Pyridyl-2-Methane; Bis-(P-Hydroxy-Phenyl)-Pyridyl-2-Methane Glucuronide; BILR 355; BILR M10; BILR M12; BILR M14; BILR M15; BILR M16; BILR M7; Brivudine; Bosentan; Bosentan Glucuronide; (E)-5-(2-Bromovinyl)Uracil; benzoate; Benzoic Acid Glucuronide; calcium(2+); S-carboxy ibuprofen; S-carboxy ibuprofen glucuronide; Cob(I)alamin; Cob(II)alamin; Carbamazepine; Carbamazepine Glucuronide; Cadmium; CD6168; CD6168 Glucuronide; Chloramphenicol; Chloramphenicol 3-Glucuronide; Cholate; Chloride; Celecoxib; Carboxycelecoxib; Carboxycelecoxib Glucuronide; Celecoxib Glucuronide; Clopidogrel Carboxylic Acid; Clopidogrel Acyl-Beta-D-Glucuronide; Carbon dioxide; Co2+; chromate.

Boundary reactions, extracellular, both ways: cerivastatin-M1; cerivastatin-M23; crotonobetaine; Cu2+; cerivastatin-M1-glucuronide; cerivastatin-M23-glucuronide; Cytidine; Clonazepam; Deaminated Amiodarone (M5); Deaminated Amiodarone Glucuronide (M14); 2-deoxyadenosine; Diclofenac; Diclofenac Acyl Glucuronide; Deoxycytidine; Di-N-Desethylamiodarone (DDEA); Di-N-Desethylamiodarone Glucuronide Conjugate (DDEA_Glc); Desmethylastemizole; Desmethylastemozole Glucuronide; Dextrin; Gemcitabine; 2,2-Difluorodeoxyuridine; glycochenodeoxycholate; Deoxyguanosine; 5,6-Dihydro-5-fluorouracil; Digoxin; Digoxin 16-Glucuronide; Deoxyinosine; Deleobuvir; Deleobuvir Glucuronide; 5-O-Desmethyl Donepezil; 6-O-Desmethyldonepezil; Donepezil Metabolite M11; Donepezil Metabolite M12; Donepezil Metabolite M13; Donepezil Metabolite M14; Donepezil Metabolite M9; Etravarine Dihydroxylated (M4, M5, M6); Etravarine Dihydroxylated Glucuronide; Dihydroxyvoriconazole; Dihydroxyvoriconazole Glucuronide; Deoxyuridine; Dextrorphan; Dextrorphan O-Glucuronide; Efavirenz; Efavirenz Glucuronide; Eltrombopag; Eltrombopag Glucuronide (M2); Eltrombopag M3 (Glucuronide Conjugate); Eltrombopag M4 (Glucuronide Conjugate); Estradiol c; 17beta-estradiol 3-glucosiduronic acid; Estriol c; 16-Glucuronide-estriol; Estrone cytosol; estrone 3-glucosiduronic acid; Ezetimibe; Ezetimibe Glucuronide; Fe2+; Fe3+; Formate; D-Fructose; Fumarate; fluvastatin; fluvstatin-glucuronide; des-isopropyl-dihydro-fluvastatin-tetranor; des-isopropyl-dihydro-fluvastatin-tetranor-glucuronide; D-Galactose; gamma-butyrobetaine; glycocholate; glucuronide-conjugate of 3-methoxy-acetaminophen; D-gluconate; D-glucuronate; Galantamine; Galantamine Glucuronide; Glycine; glycine betaine; Glycerol; Gemfibrozil; Gemfibrozil 1-O-Beta-Glucuronide; Gemfibrozil M1 (4-Ring Hydroxylated Metabolite); Gemfibrozil M2 (Benzyl Alcohol Metabolite); Gemfibrozil M3 (Benzoic Acid Metabolite); M3 Glucuronide; M2 Glucuronide; M1 Glucuronide; glucuronide-thiomethyl-acetaminophen conjugate; proton; Water; Hydrogen sulfide; Hg2+; Hesperetin; Hesperetin 3,7-Diglucuronide; Hesperetin 3-O-Glucuronide (Aglycone Of Hesperidin); Hesperetin 3-O-Sulfate; Hesperetin 3-O-Glucuronide 7-Sulfate; Hesperetin 7-O-Glucuronide (Aglycone Of Hesperidin); Hesperetin 7-O-Sulfate; Hesperetin 7-O-Glucuronide 3-Sulfate; ibuprofen-S; ibuprofen acyl glucuronide; Indomethacin; Indomethacin Glucuronide; Inosine; Indinavir; Indanyl Glucuronide M1; Isosorbide 5-Mononitrate; Isosorbide 5-Mononitrate 2-Beta-D-Glucuronide; potassium; Ketoprofen (2-(3-Benzoylphenyl)Propionic Acid); Ketoprofen Glucuronide; D-lactate; Lactulose; Losartan-E3174/ losartan-M6; Losartan; Losartan-N1-glucuronide; Losartan-M4 (glucuronide derivative); Losartan-N2-glucuronide / Losartan-M7; L-lysine; mannotriose (beta-1,4); Midazolam; Midazolam Glucuronide; Midazolam-Glucuronide; methanol; L-methionine; magnesium; Misonidazole; Misonidazole Glucuronide; Mn2+; Menaquinone 8; Morphine; Morphine 3-Glucuronide; Morphine 6-Glucuronide; Metronidazole; Metronidazole Beta-D-Glucuronide; Sodium; Nicotinate; Nitrosochloramphenicol; Ammonium; Nitrite; Nitrate; Nisoldipine (M5); Nisoldipine (M5) Glucuronide; Norverapamil; Norverapamil Glucuronide; Nitrazepam, Benzalin, Neozepam; O2; O-Desmethylepigalantamine; O-Desmethylepigalantamine Glucuronide; O-Desmethylgalantamine; O-Desmethylgalantamine Glucuronide.

Boundary reactions, extracellular, both ways: Etravarine Monohydroxylated (M1, M2, M3); Etravarine Monohydroxylated Glucuronide (M7); P-Hydroxyphenobarbital; Phenobarbital O-Glucuronide; Lead; p-hydroxyphenylpropionic acid; 3-(3-Hydroxyphenyl)Propionate Glucuronide; Phenacetin Glucuronide; hydrogenphosphate; Pimelate; Propionate; Diphosphate; L-proline; Probenecid; Probenecid Acyl Beta-D-Glucuronide; Prontosil; Prontosil Glucuronide; Propranolol; Propranolol Glucuronide; Paroxetine Mi; Paroxetine Mii; Paroxetine Mii Glucuronide; Paroxetine Mi Glucuronide; Putrescine; pitavastatin; pitavastatin-glucuronide; pravastatin; pravastatin glucuronide; Pyridoxamine; Pyridoxal; Pyridoxine; R406; Lactam N-Glucuronide Of R406; R529; Glucuronide R529; R788 (Fostamatinib); Regorafenib; regorafenib-N-β-glucuronide; Repaglinide; Repaglinide Acyl-Beta-D-Glucuronide; L-Rhamnose; SKF 104557 (N-Despropyl Ropinirole); SKF 104557 Carbamyl Glucuronide; SKF 96990; SKF 96990 Glucuronide; Hydroxy Ropinirole; SKF 89124 Glucuronide; rosuvastatin; rosuvastatin-glucuronide; Sb-611855 (Intermediate Of M3); Sb_Y (Intermediate Of M4); SCH 488128; SCH 57871; SCH 57871 Glucuronide; Nw 1689 (N-Dealkylated Safinamide); Nw 1689 Acyl Glucuronide; Sulfathiazole; Sulfathiazole Glucuronide; simvastatin-acyl-glucuronide; 2-Sulfamoylacetylphenol; 2-Sulfamoylacetylphenol Glucuronide; simvastatin dihydroxy acid form; SN-38; SN38 glucuronide; sulfate; Spermidine; Sulfinpyrazone; Sulfinpyrazone Glucuronide; Sulfinpyrazone Sulfone; Sulfinpyrazone Sulfone Glucuronide; Sorivudine; Sitagliptin; Sitagliptin M3 (Ether Glucuronide Conjugate Of A Hydroxylated Derivative); Sitagliptin M4 (N-Carbomyl Glucuronide Conjugate); Stachyose; Succinate; N-(2-Methyl-3-Chlorophenyl)-Anthranilic Acid; Taurine; taurocholate; taurochenodeoxycholate; Troglitazone; Troglitazone Glucuronide; thiomethyl-sulphoxide-conjugate-acetaminophen; Thymidine; Tolfenamic Acid; Tolfenamic Acid 1A; Tolfenamic Acid 1B; Tolfenamic Acid 1X; Tolfenamic Acid 2; Tolfenamic Acid 2A; Tolfenamic Acid 3; Tolfenamic Acid 4; N-(2-Hydroxymethyl-3-Chlorophenyl)-Anthranilic Acid; N-(2-Hydroxymethyl-3-Chloro-4-Hydroxyphenyl)-Anthranilic Acid; N-(2-Formyl-3-Chlorophenyl) Anthranilic Acid; N-(2-Methyl-3- Chloro-4-Hydroxyphenyl)-Anthranilic Acid; Tolfenamic Acid M4A; N-(2-Methyl-3-Chloro-5-Hydroxyphenyl)-Anthranilic Acid; Tolfenamic Acid M5A; Tolfenamic Acid M5B; N-(2-Carboxy-3-Chlorophenyl)-Anthranilic Acid; N-(2-Methyl-3-Chloro-4-Metoxyphenyl)-Anthranilic Acid; Telmisartan; Telmisartan Glucuronide; thiomethyl-conjugate-acetaminophen; Tolcapone; Tolcapone N-Acetyl Amino Metabolite; Tolcapone N-Acetyl Amino Glucuronide; Tolcapone Amine Derivative; Tolcapone Amine Glucuronide; Tolcapone 3-Beta-D-Glucuronide; Tempol 1-O-Glucuronide And 4-O-Glucoside; Tempol 4-O-Glucoside; Tempol 4-O-Glucuronide; Tempol Hydroxylamine; thiomethyl-sulphoxide-acetaminophen-glucuronide; Uridine; Xanthine; aldehydo-D-xylose; Zinc.

Boundary reactions, cytoplasm, both ways: Produced biomass; 5,6-Dimethylbenzimidazole; Sulfur.

Subsystem: Exchange/demand reaction